Lipid IV(A) biosynthesis in Polynucleobacter brandtiae

Class: Glycolipid biosynthesis. Proteins placed by automatic annotation (unreviewed entries).

Sub-pathway: lipid IV(A) from (3R)-3-hydroxytetradecanoyl-[acyl-carrier-protein] and UDP-N-acetyl-alpha-D-glucosamine
Step 1 of 6: acyl-[acyl-carrier-protein]--UDP-N-acetylglucosamine O-acyltransferase (EC 2.3.1.129). Genes: lpxA (B0G85_0436, A0A2M8VYW1)
  a (3R)-hydroxyacyl-[ACP] + UDP-N-acetyl-alpha-D-glucosamine = a UDP-3-O-[(3R)-3-hydroxyacyl]-N-acetyl-alpha-D-glucosamine + holo-[ACP] [RHEA:67812]
Step 2 of 6: UDP-3-O-acyl-N-acetylglucosamine deacetylase (EC 3.5.1.108). Genes: lpxC (B0G85_1040, A0A2M8VRF3)
  a UDP-3-O-[(3R)-3-hydroxyacyl]-N-acetyl-alpha-D-glucosamine + H2O = a UDP-3-O-[(3R)-3-hydroxyacyl]-alpha-D-glucosamine + acetate [RHEA:67816]
Step 4 of 6: UDP-2,3-diacylglucosamine diphosphatase (EC 3.6.1.54). Genes: lpxH (B0G85_0073, A0A2M8VXX0)
  UDP-2-N,3-O-bis[(3R)-3-hydroxytetradecanoyl]-alpha-D-glucosamine + H2O = 2-N,3-O-bis[(3R)-3-hydroxytetradecanoyl]-alpha-D-glucosaminyl 1-phosphate + UMP + 2 H(+) [RHEA:25213]
Step 6 of 6: tetraacyldisaccharide 4'-kinase (EC 2.7.1.130). Genes: lpxK (B0G85_0942, A0A2M8VR80)
  a lipid A disaccharide + ATP = a lipid IVA + ADP + H(+) [RHEA:67840]
